Aliivibrio_sp__A31_bc75__testmultiplegenomes_RAST_fbamodel_SEED_model (TheMEMOLab/SalmonMicrobialGenomeAtlas_SMGA): Vitamin B6 metabolism
Organism: Aliivibrio sp.
12 reactions and 9 genes.
The model file names no subsystems; reactions are grouped by the subsystem or pathway that their identifiers have in BiGG, VMH, KEGG or MetaCyc, so a group may be only a fragment of its pathway.

1. pyridoxine 5'-phosphate synthase (rxn04070_c0), EC 2.6.99.2
   1-deoxy-D-xylulose5-phosphate + 3-Amino-2-oxopropyl phosphate -> 2 H2O + Phosphate + H+ + Pyridoxine phosphate  (cytosol_0)
   Genes: Aliivibrio_sp._A31_bc75__testmultiplegenomes.RAST.CDS.2397

2. Pyridoxine 5-phosphate:oxygen oxidoreductase (deaminating) (rxn00209_c0), EC 1.4.3.5
   O2 + Pyridoxine phosphate -> Pyridoxal phosphate + H2O2  (cytosol_0)
   Genes: Aliivibrio_sp._A31_bc75__testmultiplegenomes.RAST.CDS.2784

3. pyridoxal-5'-phosphate phosphohydrolase (rxn00123_c0), EC 3.1.3.74
   H2O + Pyridoxal phosphate -> Phosphate + Pyridoxal  (cytosol_0)
   Genes: Aliivibrio_sp._A31_bc75__testmultiplegenomes.RAST.CDS.1972

4. ATP:pyridoxal 5'-phosphotransferase (rxn00124_c0), EC 2.7.1.35
   ATP + Pyridoxal -> ADP + Pyridoxal phosphate + H+  (cytosol_0)
   Genes: Aliivibrio_sp._A31_bc75__testmultiplegenomes.RAST.CDS.2431

5. D-erythrose 4-phosphate:NAD+ oxidoreductase (rxn01331_c0), EC 1.2.1.72
   H2O + NAD + D-Erythrose4-phosphate -> NADH + 2 H+ + 4-Phosphoerythronate  (cytosol_0)
   Genes: Aliivibrio_sp._A31_bc75__testmultiplegenomes.RAST.CDS.2336

6. 4-phospho-D-erythronate:NAD+ 2-oxidoreductase (rxn02939_c0), EC 1.1.1.290
   NAD + 4-Phosphoerythronate <-> NADH + H+ + 2-Oxo-3-hydroxy-4-phosphobutanoate  (cytosol_0)
   Genes: Aliivibrio_sp._A31_bc75__testmultiplegenomes.RAST.CDS.3

7. O-Phospho-4-hydroxy-L-threonine:2-oxoglutarate aminotransferase (rxn03445_c0), EC 2.6.1.52
   2-Oxoglutarate + 4-(Phosphonooxy)-threonine <-> L-Glutamate + 2-Oxo-3-hydroxy-4-phosphobutanoate  (cytosol_0)
   Genes: Aliivibrio_sp._A31_bc75__testmultiplegenomes.RAST.CDS.965

8. NAD-dependent threonine 4-phosphate dehydrogenase (rxn03951_c0), EC 1.1.1.262
   NAD + 4-(Phosphonooxy)-threonine <-> NADH + H+ + 2-Amino-3-oxo-4-phosphonooxybutyrate  (cytosol_0)
   Genes: Aliivibrio_sp._A31_bc75__testmultiplegenomes.RAST.CDS.1610

9. O-Phospho-4-hydroxy-L-threonine phospho-lyase (adding water) (rxn03446_c0), EC 4.2.3.1
   H2O + 4-(Phosphonooxy)-threonine -> Phosphate + 4-Hydroxy-L-threonine  (cytosol_0)
   Genes: Aliivibrio_sp._A31_bc75__testmultiplegenomes.RAST.CDS.2365

10. ATP pyridoxine 5 phosphotransferase (rxn01396_c0), EC 2.7.1.-, 2.7.1.35
   ATP + Pyridoxol -> ADP + H+ + Pyridoxine phosphate  (cytosol_0)
   Genes: Aliivibrio_sp._A31_bc75__testmultiplegenomes.RAST.CDS.2431

11. ATP:pyridoxal 5'-phosphotransferase (rxn01807_c0), EC 2.7.1.35
   ATP + PM -> ADP + H+ + Pyridoxamine phosphate  (cytosol_0)
   Genes: Aliivibrio_sp._A31_bc75__testmultiplegenomes.RAST.CDS.2431

12. Pyridoxamine-5'-phosphate:oxygen oxidoreductase (deaminating) (rxn00208_c0), EC 1.4.3.5
   H2O + O2 + Pyridoxamine phosphate -> NH3 + Pyridoxal phosphate + H2O2  (cytosol_0)
   Genes: Aliivibrio_sp._A31_bc75__testmultiplegenomes.RAST.CDS.2784

Genes: Aliivibrio_sp._A31_bc75__testmultiplegenomes.RAST.CDS.2397, Aliivibrio_sp._A31_bc75__testmultiplegenomes.RAST.CDS.2336, Aliivibrio_sp._A31_bc75__testmultiplegenomes.RAST.CDS.2784, Aliivibrio_sp._A31_bc75__testmultiplegenomes.RAST.CDS.1610, Aliivibrio_sp._A31_bc75__testmultiplegenomes.RAST.CDS.1972, Aliivibrio_sp._A31_bc75__testmultiplegenomes.RAST.CDS.3, Aliivibrio_sp._A31_bc75__testmultiplegenomes.RAST.CDS.2431, Aliivibrio_sp._A31_bc75__testmultiplegenomes.RAST.CDS.2365, Aliivibrio_sp._A31_bc75__testmultiplegenomes.RAST.CDS.965